Ethanolamine degradation in Fibrisoma limi BUZ 3

Class: Amine and polyamine degradation. Proteins placed by automatic annotation (unreviewed entries).

Member: ethanolamine ammonia-lyase (EC 4.3.1.7). Genes: eutB (BN8_01139, I2GE40), eutC (BN8_04015, I2GLN3)
  ethanolamine = acetaldehyde + NH4(+) [RHEA:15313]
